# Cobalamin transport and metabolism - Flavobacterium cerinum
KEGG pathway fcu04980
Organism: Flavobacterium cerinum (Prokaryotes > Bacteria > Bacteroidota > Flavobacterium)
Projected from a reference pathway through KEGG orthologs, so not all of it need apply to this organism.
Class: Organismal Systems > Digestive system

[Interactions and regulation (reference wiring, genes placed by orthology)]
* Key: -> activation, -| inhibition, => induced expression, =| repressed expression, --- binding, -+- dissociation, ..> indirect effect, -/- lost interaction, ... state change.
* NOX80_08420 [MMAB] -> Cob(II)alamin (binding/association)
* Cobamide coenzyme -> scpA/NOX80_08100 [MUT]
* Cobamide coenzyme --- meaB
* meaB --- scpA/NOX80_08100 [MUT]

[Genes]
* NOX80_08420: cob(I)yrinic acid a,c-diamide adenosyltransferase [K00798; EC 2.5.1.17]
* meaB (NOX80_08375): methylmalonyl Co-A mutase-associated GTPase MeaB [K07588; EC 3.6.5.-]
* scpA (NOX80_08095): methylmalonyl-CoA mutase [K01847; EC 5.4.99.2]
* NOX80_08100: methylmalonyl-CoA mutase subunit beta [K01847; EC 5.4.99.2]
* NOX80_06360: homocysteine S-methyltransferase family protein [K00548; EC 2.1.1.13]
* metH (NOX80_06365): methionine synthase [K00548; EC 2.1.1.13]
